Hypothetical craniofacial development pathway
Equus caballus pathway, WikiPathways WP3655
This pathway was inferred from Homo sapiens pathway WP3655.gpml (WP3655_r142023) with a 100.0% conversion rate.
Classified as: signaling pathway; cleft lip; signaling pathway pertinent to development

Hypothetical pathway linking cranio-facial development pathway (IRF6, TP63, TFAP2A, and TGFB3) to Rho signaling pathway through ARHGAP29 regulation. Authors of literature suspect that a decrease of ARHGAP29 concentration would result in more active form, Rho-GTP, which would down-regulate cranio-facial development genes. An implication of this active Rho-GTP may be the formation of cleft lip. This pathway is based on figure 4 from Leslie et al.

How the pathway is wired (the order is not curated; it follows the arrows of the diagram):
1. TFAP2A -> IRF6
2. IRF6 -| TP63
3. IRF6 -> ARHGAP29
4. TP63 -> IRF6
5. TGFB3 -> IRF6
6. TGFB3 -> RHOA
7. [WNT signaling] -> RHOA
8. RHOA:GTP complex => RHOA:GDP complex (catalysed by ARHGAP29)
9. RHOA:GDP complex -> ([Cell migration], [EMT])
10. RHOA:GDP complex => RHOA:GTP complex (catalysed by ARHGEF2)

Members (7): RHOA, ARHGAP29, IRF6, ARHGEF2, TFAP2A, TP63, TGFB3

Compounds: GTP, GDP

Linked pathways: Cell migration; WNT signaling; EMT
Notes on components:
- [Cell migration]: Identifier Not Found
- [WNT signaling]: WNT Not Specified
- [EMT]: Identifier Not Found
References:
- Leslie EJ et al. (2012) Expression and mutation analyses implicate ARHGAP29 as the etiologic gene for the cleft lip with or without cleft palate locus identified by genome-wide association on chromosome 1p22. Birth Defects Res A Clin Mol Teratol. PMID 23008150